Organism: Mus musculus (translated from human by orthology)

Regulation collected from pathway and interaction resources:
- Ar (Androgen receptor) regulates transcription of [this gene product] [HTRIdb; PMID 20610535]
- E2f4 (Transcription factor E2F4) regulates transcription of [this gene product] [HTRIdb; PMID 17531812]
- Foxp3 (Forkhead box protein P3) regulates transcription of [this gene product] [HTRIdb; PMID 20554955]
- Phosphorylation at Thr91 by Plk1 [PhosphoSite]

Target: Ccdc141
Identifier: E9Q8Q6
Protein name: Coiled-coil domain-containing protein 141